# Aflatoxin biosynthesis - Bipolaris zeicola
KEGG pathway bze00254
Organism: Bipolaris zeicola (Eukaryotes > Fungi > Ascomycetes > Dothideomycetes)
Derived from the reference map by orthology, which does not show that the pathway is active here.
Class: Metabolism > Biosynthesis of other secondary metabolites

[Reactions]
* 1'-Hydroxyversicolorone => Versiconal hemiacetal acetate. 1'-Hydroxyversicolorone + NADPH + H+ + Oxygen <=> Versiconal hemiacetal acetate + NADP+ + H2O (R10477). Catalysed by hydroxyversicolorone monooxygenase: COCCADRAFT_25501.
* Versiconal hemiacetal acetate => Versiconal. Versiconal hemiacetal acetate + H2O <=> Versiconal + Acetate (R10401, EC 3.1.1.94). Catalysed by versiconal hemiacetal acetate esterase: COCCADRAFT_3427.
* Acetyl-CoA => Malonyl-CoA. ATP + Acetyl-CoA + HCO3- <=> ADP + Orthophosphate + Malonyl-CoA (R00742, EC 6.4.1.2). Catalysed by acetyl-CoA carboxylase / biotin carboxylase 1: COCCADRAFT_98305.
* Versicolorone => Versiconol acetate. Versicolorone + NADPH + H+ + Oxygen <=> Versiconol acetate + NADP+ + H2O (R10478). Catalysed by hydroxyversicolorone monooxygenase: COCCADRAFT_25501.
* Versiconol acetate => Versiconol. Versiconol acetate + H2O <=> Versiconol + Acetate (R10398, EC 3.1.1.94). Catalysed by versiconal hemiacetal acetate esterase: COCCADRAFT_3427.
